MapMan bin: Carbohydrate metabolism > starch metabolism > degradation > hydrolysis and phosphorolysis > amylase activities > alpha amylase
Species: Cardamine hirsuta
Database: MapMan bin assignment (PLAZA 5.0)
Identifier: 3.2.3.3.1.1
Parent bin: Carbohydrate metabolism > starch metabolism > degradation > hydrolysis and phosphorolysis > amylase activities

Genes assigned to this bin (3):
- CARHR062910
- CARHR069670
- CARHR232390
